# Cell cycle organisation > DNA replication > elongation > single-stranded-DNA binding RPA complex > component RPA2

Organism: Erigeron canadensis
Source: MapMan bin assignment (PLAZA 5.0)

Genes assigned to this bin (2):
- ECA236G0567
- ECA232G2486

Identifier: 13.2.3.5.2
Parent bin: Cell cycle organisation > DNA replication > elongation > single-stranded-DNA binding RPA complex
